Glyoxylate cycle in Duganella flavida

Class: Carbohydrate metabolism. Proteins placed by automatic annotation (unreviewed entries).

Sub-pathway: (S)-malate from isocitrate
Step 2 of 2: malate synthase (EC 2.3.3.9). Genes: GTP46_25455 (A0A6L8KG23)
  glyoxylate + acetyl-CoA + H2O = (S)-malate + CoA + H(+) [RHEA:18181]
